Clusters of the STRING functional association network
Organism: Pseudomonas psychrophila

Mixed, incl. Pertussis, and Spore Coat Protein U domain: SDU42744.1, SDU42766.1, SDU42783.1, SDU42803.1, SDU42824.1, SDU42844.1, SDU59996.1, SDU60007.1, SDU60018.1, SDU63748.1, SDU67972.1, SDU67981.1, SDU69925.1, SDU69934.1, SDU69942.1, SDU69952.1, SDU69962.1, SDU69971.1, SDU69981.1, SDU69990.1, SDU70000.1, SDU71634.1, SDU71641.1, SDU71646.1, SDU71652.1, SDU71659.1, SDU71665.1, SDU71671.1, SDU74690.1, SDU74695.1, SDU74700.1, SDU74705.1, SDU75037.1, SDU75041.1, SDU75045.1, SDU75049.1, SDU75053.1, SDU75057.1, SDU75061.1
Pertussis, and Spore Coat Protein U domain: SDU59996.1, SDU60007.1, SDU60018.1, SDU63748.1, SDU69925.1, SDU69934.1, SDU69942.1, SDU69952.1, SDU69962.1, SDU69971.1, SDU69981.1, SDU69990.1, SDU70000.1, SDU71634.1, SDU71641.1, SDU71646.1, SDU71652.1, SDU71659.1, SDU71665.1, SDU71671.1, SDU74690.1, SDU74695.1, SDU74700.1, SDU74705.1, SDU75037.1, SDU75041.1, SDU75045.1, SDU75049.1, SDU75053.1, SDU75057.1, SDU75061.1
Pertussis, and Pili assembly chaperone PapD, C-terminal domain: SDU59996.1, SDU60007.1, SDU60018.1, SDU69925.1, SDU69934.1, SDU69942.1, SDU69952.1, SDU69962.1, SDU69971.1, SDU69981.1, SDU69990.1, SDU70000.1, SDU74690.1, SDU74695.1, SDU74700.1, SDU74705.1, SDU75037.1, SDU75041.1, SDU75045.1, SDU75049.1, SDU75053.1, SDU75057.1, SDU75061.1
Pertussis: SDU59996.1, SDU60007.1, SDU60018.1, SDU69925.1, SDU69934.1, SDU69942.1, SDU69952.1, SDU69962.1, SDU69971.1, SDU69981.1, SDU69990.1, SDU70000.1, SDU74690.1, SDU74695.1, SDU74700.1, SDU74705.1
Pertussis: SDU69925.1, SDU69934.1, SDU69942.1, SDU69952.1, SDU69962.1, SDU69971.1, SDU69981.1, SDU69990.1, SDU70000.1, SDU74695.1, SDU74700.1
Fimbrial usher porin activity: SDU69934.1, SDU69971.1, SDU69981.1, SDU69990.1, SDU70000.1
Mixed, incl. Fimbrial protein, and PapC N-terminal domain: SDU75037.1, SDU75041.1, SDU75045.1, SDU75049.1, SDU75053.1, SDU75057.1, SDU75061.1
Spore Coat Protein U domain, and PapC C-terminal domain: SDU71634.1, SDU71641.1, SDU71646.1, SDU71652.1, SDU71659.1
Mixed, incl. CS1-pili formation C-terminal, and CS1 type fimbrial major subunit: SDU42744.1, SDU42766.1, SDU42783.1, SDU42803.1, SDU42824.1, SDU42844.1
CS1 type fimbrial major subunit, and CS1-pili formation C-terminal: SDU56182.1, SDU56191.1, SDU56201.1, SDU56212.1, SDU56227.1
Mixed, incl. E-set like domain, and CS1 type fimbrial major subunit: SDU67995.1, SDU68005.1, SDU68015.1, SDU68024.1, SDU68034.1
Mixed, incl. Cellulose metabolic process, and Protease inhibitor: SDU05946.1, SDU06000.1, SDU17454.1, SDU55242.1, SDU55252.1, SDU55264.1, SDU55277.1, SDU55288.1, SDU55312.1, SDU55325.1, SDU55336.1, SDU55960.1, SDU57701.1, SDU61475.1, SDU61486.1, SDU62791.1, SDU62803.1, SDU62814.1, SDU62826.1, SDU62837.1, SDU62849.1, SDU62860.1, SDU62870.1, SDU62881.1, eco, SDU63642.1, SDU63653.1, SDU66921.1, SDU67030.1, SDU67384.1
Mixed, incl. Cellulose metabolic process, and Protein of unknown function (DUF3313): SDU17454.1, SDU55242.1, SDU55252.1, SDU55264.1, SDU55277.1, SDU55288.1, SDU55312.1, SDU55325.1, SDU55336.1, SDU55960.1, SDU57701.1, SDU62791.1, SDU62803.1, SDU62814.1, SDU62826.1, SDU62837.1, SDU62849.1, SDU62860.1, SDU62870.1, SDU62881.1, SDU63642.1, SDU63653.1, SDU66921.1, SDU67030.1, SDU67384.1
Cellulose metabolic process, and Negative regulation of cell division: SDU55242.1, SDU55252.1, SDU55264.1, SDU55277.1, SDU55288.1, SDU55312.1, SDU55325.1, SDU55336.1, SDU62791.1, SDU62803.1, SDU62814.1, SDU62826.1, SDU62837.1, SDU62849.1, SDU62860.1, SDU62870.1, SDU62881.1
Cellulose metabolic process: SDU62791.1, SDU62814.1, SDU62849.1, SDU62860.1, SDU62870.1
Cellulose metabolic process: SDU55242.1, SDU55252.1, SDU55264.1, SDU55277.1, SDU55288.1
Mixed, incl. Protein of unknown function (DUF3313), and Response to peptide: SDU17454.1, SDU55960.1, SDU57701.1, SDU66921.1, SDU67030.1, SDU67384.1
Putative nucleotidyltransferase DUF294, and Exonuclease domain in DNA-polymerase alpha and epsilon chain, ribonuclease T and other exonucleases: SDU31289.1, SDU31318.1, SDU49950.1, SDU49964.1, SDU52753.1, SDU52765.1
Protease inhibitor, and MFS_1 like family: SDU05946.1, SDU06000.1, SDU61475.1, SDU61486.1, eco
Mostly uncharacterized, incl. Oxidoreductase activity, acting on single donors with incorporation of molecular oxygen, and BON domain: SDU07364.1, SDU07427.1, SDU14916.1, SDU22063.1, SDU22091.1, SDU22122.1, SDU22160.1, SDU22194.1, SDU22224.1, SDU26326.1, SDU29089.1, SDU29116.1, SDU29527.1, SDU31785.1, SDU31838.1, SDU32520.1, SDU32545.1, SDU32569.1, SDU34648.1, SDU40746.1, SDU44014.1, SDU44030.1, SDU45762.1, SDU46422.1, SDU50704.1, SDU50841.1, SDU51027.1, SDU51039.1, SDU51054.1, SDU51105.1, SDU51635.1, SDU51665.1, SDU51674.1, SDU51685.1, SDU52917.1, SDU54861.1, SDU56468.1, SDU62269.1, SDU62451.1, SDU63631.1, SDU64262.1, SDU69208.1, SDU71196.1, SDU72443.1, SDU73733.1, SDU73743.1, SDU73748.1, SDU74238.1, SDU75265.1
Mostly uncharacterized, incl. BON domain, and DUF883 N-terminal domain: SDU07364.1, SDU07427.1, SDU14916.1, SDU22063.1, SDU22091.1, SDU22160.1, SDU22194.1, SDU22224.1, SDU26326.1, SDU29527.1, SDU32520.1, SDU32545.1, SDU32569.1, SDU34648.1, SDU40746.1, SDU44014.1, SDU44030.1, SDU45762.1, SDU46422.1, SDU50704.1, SDU51027.1, SDU51039.1, SDU51054.1, SDU51105.1, SDU51665.1, SDU51674.1, SDU51685.1, SDU52917.1, SDU54861.1, SDU62269.1, SDU62451.1, SDU69208.1, SDU72443.1, SDU73733.1, SDU73743.1, SDU73748.1, SDU74238.1, SDU75265.1
Mostly uncharacterized, incl. BON domain, and DUF883 N-terminal domain: SDU07364.1, SDU07427.1, SDU14916.1, SDU22063.1, SDU22091.1, SDU22160.1, SDU22194.1, SDU22224.1, SDU26326.1, SDU29527.1, SDU32520.1, SDU32545.1, SDU32569.1, SDU34648.1, SDU40746.1, SDU44014.1, SDU44030.1, SDU46422.1, SDU50704.1, SDU51027.1, SDU51039.1, SDU51054.1, SDU51105.1, SDU52917.1, SDU54861.1, SDU62269.1, SDU62451.1, SDU69208.1, SDU72443.1, SDU74238.1, SDU75265.1
Mixed, incl. DUF883 N-terminal domain, and tryptophan-tRNA ligase activity: SDU07364.1, SDU14916.1, SDU22063.1, SDU22160.1, SDU22194.1, SDU22224.1, SDU29527.1, SDU32520.1, SDU32545.1, SDU32569.1, SDU46422.1, SDU50704.1, SDU51027.1, SDU51039.1, SDU51054.1, SDU54861.1, SDU62269.1, SDU72443.1, SDU74238.1
Mixed, incl. DUF883 N-terminal domain, and tryptophan-tRNA ligase activity: SDU07364.1, SDU14916.1, SDU22063.1, SDU29527.1, SDU46422.1, SDU50704.1, SDU51027.1, SDU51039.1, SDU51054.1, SDU54861.1, SDU62269.1, SDU72443.1
Mixed, incl. tryptophan-tRNA ligase activity, and Protein of unknown function (DUF1090): SDU07364.1, SDU14916.1, SDU22063.1, SDU29527.1, SDU46422.1, SDU54861.1, SDU72443.1
Mixed, incl. Iron storage, and BON domain: SDU07427.1, SDU22091.1, SDU26326.1, SDU34648.1, SDU40746.1, SDU44014.1, SDU44030.1, SDU51105.1, SDU52917.1, SDU62451.1, SDU69208.1, SDU75265.1
BON domain, and Cell pole: SDU26326.1, SDU40746.1, SDU62451.1, SDU69208.1, SDU75265.1
Pirin: SDU50841.1, SDU51635.1, SDU56468.1, SDU63631.1, SDU71196.1
Mixed, incl. Glycine zipper, and Glycine zipper 2TM domain: SDU15027.1, SDU15071.1, SDU42297.1, SDU68329.1, SDU68338.1, SDU68348.1, SDU68358.1
Mixed, incl. Sodium ion transmembrane transport, and EamA-like transporter family: SDU07386.1, SDU07406.1, SDU14331.1, SDU21884.1, SDU24170.1, SDU24199.1, SDU24224.1, SDU33232.1, SDU34693.1, SDU34742.1, SDU36351.1, SDU36371.1, SDU40577.1, SDU45181.1, SDU46947.1, SDU46973.1, SDU53400.1, SDU53420.1, SDU55795.1, SDU55816.1, SDU56930.1, SDU56941.1, SDU56950.1, SDU56962.1, SDU56973.1, SDU56997.1, SDU57011.1, SDU57590.1, SDU62714.1, SDU66347.1, SDU68882.1, SDU68893.1, SDU70705.1, SDU70773.1, SDU70913.1, SDU70922.1
Mixed, incl. Sodium ion transmembrane transport, and EamA-like transporter family: SDU21884.1, SDU24170.1, SDU24199.1, SDU24224.1, SDU45181.1, SDU53400.1, SDU53420.1, SDU55795.1, SDU55816.1, SDU56930.1, SDU56941.1, SDU56950.1, SDU56962.1, SDU56973.1, SDU56997.1, SDU57011.1, SDU62714.1, SDU66347.1, SDU68882.1, SDU68893.1, SDU70705.1, SDU70773.1, SDU70922.1
Mixed, incl. Cation:cation antiporter activity, and Hydroxyacylglutathione hydrolase activity: SDU24170.1, SDU24199.1, SDU24224.1, SDU55795.1, SDU55816.1, SDU56930.1, SDU56941.1, SDU56950.1, SDU56962.1, SDU56973.1, SDU56997.1, SDU57011.1, SDU66347.1
Cation:cation antiporter activity: SDU56930.1, SDU56941.1, SDU56950.1, SDU56962.1, SDU56973.1
Mixed, incl. Hydroxyacylglutathione hydrolase activity, and Domain of unknown function (DUF1127): SDU24170.1, SDU24199.1, SDU24224.1, SDU55795.1, SDU55816.1, SDU66347.1
Mixed, incl. DNA topoisomerase type II (double strand cut, ATP-hydrolyzing) activity, and ATPase regulator activity: parC, SDU09042.1, SDU09066.1, parE, SDU09125.1, SDU09155.1, SDU09184.1, SDU09212.1, gyrB, yacG, SDU48764.1, gyrA
Mixed, incl. Na+/Pi-cotransporter, and Uncharacterised MFS-type transporter YbfB: SDU21884.1, SDU45181.1, SDU53400.1, SDU53420.1, SDU62714.1, SDU68882.1, SDU68893.1, SDU70705.1, SDU70773.1, SDU70922.1
Mixed, incl. Na+/Pi-cotransporter, and Uncharacterised MFS-type transporter YbfB: SDU21884.1, SDU45181.1, SDU70705.1, SDU70773.1, SDU70922.1
DNA topoisomerase type II (double strand cut, ATP-hydrolyzing) activity: parC, parE, gyrB, yacG, gyrA
Mixed, incl. EamA-like transporter family, and Fatty acid transport: SDU07386.1, SDU07406.1, SDU14331.1, SDU33232.1, SDU34693.1, SDU34742.1, SDU36351.1, SDU36371.1, SDU40577.1, SDU46947.1, SDU46973.1, SDU57590.1, SDU70913.1
Mixed, incl. Rhamnose metabolism, and cob(I)yrinic acid a,c-diamide adenosyltransferase activity: SDU07386.1, SDU07406.1, SDU14331.1, SDU57590.1, SDU70913.1
